Urea degradation in Nitrincola tibetensis

Class: Nitrogen metabolism. Proteins placed by automatic annotation (unreviewed entries).

Sub-pathway: CO(2) and NH(3) from urea (urease route)
Step 1 of 1: urease (EC 3.5.1.5). Genes: ureB (DN062_05635, A0A364NPC8), ureA (DN062_05640, A0A364NPD1), ureC (DN062_05630, A0A364NPY4)
  urea + 2 H2O + H(+) = hydrogencarbonate + 2 NH4(+) [RHEA:20557]
